Valine, leucine and isoleucine biosynthesis in unclassified Clostridiales 2 (metagenomic species pangenome msp_1004)
Subsystem of Gut microbiome atlas model msp_1004, a genome-scale metabolic model of unclassified Clostridiales 2 (metagenomic species pangenome msp_1004). It holds 5 reactions.
The model file names no subsystems; reactions are grouped by the subsystem or pathway that their identifiers have in BiGG, VMH, KEGG or MetaCyc, so a group may be only a fragment of its pathway.

reaction | equation | compartment | EC | gene rule | PMID
rxn02749: (R)-2-Methylmalate hydro-lyase | D-Citramalate ⇌ H2O + Citraconate | cytosol | 4.2.1.35 | - | -
rxn02751 | H2O + Citraconate ⇌ D-erythro-3-Methylmalate | cytosol | - | - | -
rxn02789: 2-Isopropylmalate hydro-lyase | 2-Isopropylmalate ⇌ H2O + 2-Isopropylmaleate | cytosol | 4.2.1.33 | - | -
rxn02811: 3-Isopropylmalate hydro-lyase | 3-Isopropylmalate ⇌ H2O + 2-Isopropylmaleate | cytosol | 4.2.1.33 | - | -
rxn03437: (R)-2,3-Dihydroxy-3-methylpentanoate hydro-lyase | 2,3-Dihydroxy-3-methylvalerate → H2O + 3MOP | cytosol | 4.2.1.9 | - | -